Amphetamine addiction - Ailuropoda melanoleuca (giant panda)
KEGG pathway aml05031
Organism: Ailuropoda melanoleuca (giant panda) (Eukaryotes > Animals > Mammals > Carnivora)
Projected from a reference pathway through KEGG orthologs, so not all of it need apply to this organism.
Class: Human Diseases > Substance dependence

Interactions and regulation (reference wiring, genes placed by orthology):
Key: -> activation, -| inhibition, => induced expression, =| repressed expression, --- binding, -+- dissociation, ..> indirect effect, -/- lost interaction, ... state change.
Dopamine -> DRD1
Amfetamine (INN) -| MAOB/MAOA
PRKCA/PRKCB/PRKCG -> SLC6A3
SLC6A3 --- STX1A
L-Glutamate -> GRIN1 group (GRIN1, GRIN2A, GRIN2B, GRIN2C, GRIN2D, GRIN3A, GRIN3B); GRIA1 group (GRIA1, GRIA2, GRIA3, GRIA4)
Calcium cation --- CALM2 group (CALM2, CALM3, CALML6, CALML4, CALM1, 100484519 [CALM], 100484770 [CALM], 117799706 [CALM])
CALM2 group -> CAMK2D group (CAMK2D, CAMK2G, CAMK2A, CAMK2B, CAMK4)
CAMK2D group -> CREB1 group (CREB1, ATF2, ATF4, CREB3L3, CREB3L1, CREB3, CREB3L2, CREB3L4, CREB5, ATF6B)
CREB1 group => PDYN; ARC; FOS
Amfetamine (INN) -> TH
Amfetamine (INN) -> CAMK2G group (CAMK2D, CAMK2G, CAMK2A, CAMK2B)
CAMK2G group -> SLC6A3
DRD1 -> 100469231 [GNAS]/100473680 [GNAS]
100469231 [GNAS]/100473680 [GNAS] -> ADCY5
ADCY5 -> 3',5'-Cyclic AMP
3',5'-Cyclic AMP -> PRKX/PRKACA/PRKACB
PRKX/PRKACA/PRKACB -> GRIA1 group; GRIN1 group; CACNA1C/CACNA1D (phosphorylation)
PPP1R1B -| PPP1CA/PPP1CB/PPP1CC
PPP1CA/PPP1CB/PPP1CC -| CREB1 group (dephosphorylation)
CALM2 group -> PPP3CA group (PPP3CA, PPP3CB, PPP3CC, PPP3R1, PPP3R2, CHP2, CHP1)
CREB1 group => FOSB
FOSB --- JUN; SIRT1; HDAC1/HDAC2
FOSB =| FOS
SIRT1 =| FOS
HDAC1/HDAC2 =| FOS

Genes:
MAOB (100468604): amine oxidase [flavin-containing] B-like [K00274; EC 1.4.3.4]
MAOA (100468852): amine oxidase [flavin-containing] A-like [K00274; EC 1.4.3.4]
TH (100483681): tyrosine 3-monooxygenase-like [K00501; EC 1.14.16.2]
DDC (100475392): dopa decarboxylase (aromatic L-amino acid decarboxylase) [K01593; EC 4.1.1.28, 4.1.1.105]
CALM2 (100470909): calmodulin-like [K02183]
CALM3 (100472122): calmodulin-like [K02183]
CALML6 (100478600): calmodulin-like protein 6-like [K02183]
CALML4 (100478732): LOW QUALITY PROTEIN: calmodulin-like protein 4 [K02183]
CALM1 (100481177): calmodulin-like [K02183]
100484519: calmodulin-like [K02183]
100484770: calmodulin-like protein 3-like [K02183]
117799706: calmodulin-alpha-like [K02183]
PRKCA (100477326): protein kinase C alpha type-like [K02677; EC 2.7.11.13]
PRKCB (100478007): protein kinase C beta type-like [K02677, K19662; EC 2.7.11.13, 2.7.11.13]
PRKCG (100484719): protein kinase C gamma type-like [K02677, K19663; EC 2.7.11.13, 2.7.11.13]
DRD1 (100480500): D(1A) dopamine receptor-like [K04144]
PRKX (100467490): serine/threonine-protein kinase PRKX-like [K04345; EC 2.7.11.11]
PRKACA (100468252): cAMP-dependent protein kinase catalytic subunit alpha-like [K04345; EC 2.7.11.11]
PRKACB (100469628): cAMP-dependent protein kinase catalytic subunit beta-like [K04345; EC 2.7.11.11]
PPP3CA (100467653): serine/threonine-protein phosphatase 2B catalytic subunit alpha isoform-like [K04348; EC 3.1.3.16]
PPP3CB (100474970): serine/threonine-protein phosphatase 2B catalytic subunit beta isoform-like [K04348; EC 3.1.3.16]
PPP3CC (100477289): protein phosphatase 3, catalytic subunit, gamma isozyme [K04348; EC 3.1.3.16]
ATF4 (100476284): cyclic AMP-dependent transcription factor ATF-4-like [K04374]
FOS (100474867): proto-oncogene c-Fos-like [K04379]
JUN (100483834): transcription factor AP-1-like [K04448]
ATF2 (100474135): activating transcription factor 2 [K04450]
CAMK2D (100466256): calcium/calmodulin-dependent protein kinase type II subunit delta-like [K04515; EC 2.7.11.17]
CAMK2G (100474459): calcium/calmodulin-dependent protein kinase type II subunit gamma-like [K04515; EC 2.7.11.17]
CAMK2A (100475467): calcium/calmodulin-dependent protein kinase type II subunit alpha-like [K04515; EC 2.7.11.17]
CAMK2B (100478243): calcium/calmodulin-dependent protein kinase type II subunit beta [K04515; EC 2.7.11.17]
STX1A (100471032): syntaxin-1A-like [K04560]
100469231: neuroendocrine secretory protein 55 [K04632]
100473680: guanine nucleotide-binding protein G(s) subunit alpha isoforms XLas-like [K04632]
CACNA1C (100479715): calcium channel, voltage-dependent, L type, alpha 1C subunit [K04850]
CACNA1D (100467700): voltage-dependent L-type calcium channel subunit alpha-1D-like [K04851]
SLC6A3 (100478402): sodium-dependent dopamine transporter [K05036]
GRIA1 (100480860): glutamate receptor 1-like [K05197]
GRIA2 (100480171): glutamate receptor, ionotropic, AMPA 2 [K05198]
GRIA3 (100472702): glutamate receptor, ionotropic, AMPA 3 [K05199]
GRIA4 (100464250): glutamate receptor, ionotropic, AMPA 4 [K05200]
GRIN1 (100465687): glutamate receptor, ionotropic, N-methyl D-aspartate 1 [K05208]
GRIN2A (100469843): glutamate [NMDA] receptor subunit epsilon-1-like [K05209]
GRIN2B (100466153): glutamate [NMDA] receptor subunit epsilon-2-like [K05210]
GRIN2C (100475562): glutamate [NMDA] receptor subunit epsilon-3-like [K05211]
GRIN2D (100473622): glutamate [NMDA] receptor subunit epsilon-4-like [K05212]
GRIN3A (100474487): glutamate [NMDA] receptor subunit 3A-like [K05213]
GRIN3B (100484451): LOW QUALITY PROTEIN: glutamate receptor ionotropic, NMDA 3B [K05214]
CAMK4 (100473015): calcium/calmodulin-dependent protein kinase IV [K05869; EC 2.7.11.17]
CREB1 (100477711): cyclic AMP-responsive element-binding protein 1-like [K05870]
HDAC1 (100477725): histone deacetylase 1-like [K06067; EC 3.5.1.98]
HDAC2 (100478424): histone deacetylase 2-like [K06067; EC 3.5.1.98]
PPP3R1 (100467683): calcineurin subunit B type 1-like [K06268]
PPP3R2 (100474742): calcineurin subunit B type 2-like [K06268]
CHP2 (100478257): calcineurin B homologous protein 2-like [K06268]
CHP1 (100481722): calcium-binding protein p22-like [K06268]
PPP1CA (100464499): serine/threonine-protein phosphatase PP1-alpha catalytic subunit-like [K06269; EC 3.1.3.16]
PPP1CB (100471456): serine/threonine-protein phosphatase PP1-beta catalytic subunit-like [K06269; EC 3.1.3.16]
PPP1CC (100476029): serine/threonine-protein phosphatase PP1-gamma catalytic subunit-like [K06269; EC 3.1.3.16]
ADCY5 (100482519): adenylate cyclase 5 [K08045; EC 4.6.1.1]
SLC18A1 (100463950): chromaffin granule amine transporter isoform X1 [K08155]
SLC18A2 (100473870): synaptic vesicular amine transporter [K08155]
FOSB (100480695): protein fosB [K09029]
CREB5 (100474261): cyclic AMP-responsive element-binding protein 5-like [K09047]
CREB3L3 (100465448): cyclic AMP-responsive element-binding protein 3-like protein 3-like [K09048]
CREB3L1 (100470867): cyclic AMP-responsive element-binding protein 3-like protein 1-like [K09048]
CREB3 (100472104): cyclic AMP-responsive element-binding protein 3-like [K09048]
CREB3L2 (100483482): cAMP responsive element binding protein 3-like 2 [K09048]
CREB3L4 (100484531): cyclic AMP-responsive element-binding protein 3-like protein 4-like [K09048]
ATF6B (100476017): activating transcription factor 6 beta [K09049]
SIRT1 (100484328): LOW QUALITY PROTEIN: NAD-dependent protein deacetylase sirtuin-1 [K11411; EC 2.3.1.286]
PPP1R1B (100482793): protein phosphatase 1 regulatory subunit 1B [K15494]
PDYN (100472600): LOW QUALITY PROTEIN: proenkephalin-B [K15840]
ARC (100465757): activity-regulated cytoskeleton-associated protein [K15867]
